Organism: Sphingomonas taxi. Proteins placed by automatic annotation (unreviewed entries).

Sub-pathway: AMP from IMP
Step 1 of 2: adenylosuccinate synthase (EC 6.3.4.4). Genes: purA (MC45_10415, A0A097EGM2)
  IMP + L-aspartate + GTP = N(6)-(1,2-dicarboxyethyl)-AMP + GDP + phosphate + 2 H(+) [RHEA:15753]
Step 2 of 2: adenylosuccinate lyase (EC 4.3.2.2). Genes: MC45_10105 (A0A097EGG5)
  (2S)-2-[5-amino-1-(5-phospho-beta-D-ribosyl)imidazole-4-carboxamido]succinate = 5-amino-1-(5-phospho-beta-D-ribosyl)imidazole-4-carboxamide + fumarate [RHEA:23920]
  N(6)-(1,2-dicarboxyethyl)-AMP = fumarate + AMP [RHEA:16853]

Pathway: AMP biosynthesis via de novo pathway (purine metabolism) in Sphingomonas taxi.
